D-glucarate degradation in Pseudomonas spelaei

Class: Carbohydrate acid metabolism. Proteins placed by automatic annotation (unreviewed entries).

Sub-pathway: 2,5-dioxopentanoate from D-glucarate
Step 1 of 2: glucarate dehydratase (EC 4.2.1.40). Genes: gudD (GNF76_14835, A0A6I3W7N9)
  D-glucarate = 5-dehydro-4-deoxy-D-glucarate + H2O [RHEA:14573]
Step 2 of 2: 5-dehydro-4-deoxyglucarate dehydratase (EC 4.2.1.41). Genes: kdgD (GNF76_12845, A0A6I3WBE9)
  5-dehydro-4-deoxy-D-glucarate + H(+) = 2,5-dioxopentanoate + CO2 + H2O [RHEA:24608]
